EMBL GEMs Soonwooa buanensis DSM 22323: Transport, Inner Membrane
Organism: Soonwooa buanensis DSM 22323
101 reactions and 19 genes.
The model file names no subsystems; reactions are grouped by the subsystem or pathway that their identifiers have in BiGG, VMH, KEGG or MetaCyc, so a group may be only a fragment of its pathway.

1. 1,2 diacylglycerol transport via flipping (periplasm to cytoplasm, n-C12:0) (12DGR120tipp)
   1,2-Diacyl-sn-glycerol (didodecanoyl, n-C12:0) [periplasm] → 1,2-Diacyl-sn-glycerol (didodecanoyl, n-C12:0) [cytosol]

2. 1,2 diacylglycerol transport via flipping (periplasm to cytoplasm, n-C14:0) (12DGR140tipp)
   1,2-Diacyl-sn-glycerol (ditetradecanoyl, n-C14:0) [periplasm] → 1,2-Diacyl-sn-glycerol (ditetradecanoyl, n-C14:0) [cytosol]

3. 1,2 diacylglycerol transport via flipping (periplasm to cytoplasm, n-C16:0) (12DGR160tipp)
   1,2-Diacyl-sn-glycerol (dihexadecanoyl, n-C16:0) [periplasm] → 1,2-Diacyl-sn-glycerol (dihexadecanoyl, n-C16:0) [cytosol]

4. 1,2 diacylglycerol transport via flipping (periplasm to cytoplasm, n-C16:1) (12DGR161tipp)
   1,2-Diacyl-sn-glycerol (dihexadec-9-enoyl, n-C16:1) [periplasm] → 1,2-Diacyl-sn-glycerol (dihexadec-9-enoyl, n-C16:1) [cytosol]

5. 1,2 diacylglycerol transport via flipping (periplasm to cytoplasm, n-C18:0) (12DGR180tipp)
   1,2-Diacyl-sn-glycerol (dioctadecanoyl, n-C18:0) [periplasm] → 1,2-Diacyl-sn-glycerol (dioctadecanoyl, n-C18:0) [cytosol]

6. 1,2 diacylglycerol transport via flipping (periplasm to cytoplasm, n-C18:1) (12DGR181tipp)
   1,2-Diacyl-sn-glycerol (dioctadec-11-enoyl, n-C18:1) [periplasm] → 1,2-Diacyl-sn-glycerol (dioctadec-11-enoyl, n-C18:1) [cytosol]

7. 2-Acyl-sn-glycero-3-phosphoethanolamine (n-C14:1) transporter via facilitated diffusion (periplasm) (2AGPE141tipp)
   2-Acyl-sn-glycero-3-phosphoethanolamine (n-C14:1) [periplasm] → 2-Acyl-sn-glycero-3-phosphoethanolamine (n-C14:1) [cytosol]

8. 2-Acyl-sn-glycero-3-phosphoethanolamine (n-C18:0) transporter via facilitated diffusion (periplasm) (2AGPE180tipp)
   2-Acyl-sn-glycero-3-phosphoethanolamine (n-C18:0) [periplasm] → 2-Acyl-sn-glycero-3-phosphoethanolamine (n-C18:0) [cytosol]

9. 2-Acyl-sn-glycero-3-phosphoglycerol (n-C12:0) transporter via facilitated diffusion (periplasm) (2AGPG120tipp)
   2-Acyl-sn-glycero-3-phosphoglycerol (n-C12:0) [periplasm] → 2-Acyl-sn-glycero-3-phosphoglycerol (n-C12:0) [cytosol]

10. 2-Acyl-sn-glycero-3-phosphoglycerol (n-C14:0) transporter via facilitated diffusion (periplasm) (2AGPG140tipp)
   2-Acyl-sn-glycero-3-phosphoglycerol (n-C14:0) [periplasm] → 2-Acyl-sn-glycero-3-phosphoglycerol (n-C14:0) [cytosol]

11. 2-Acyl-sn-glycero-3-phosphoglycerol (n-C14:1) transporter via facilitated diffusion (periplasm) (2AGPG141tipp)
   2-Acyl-sn-glycero-3-phosphoglycerol (n-C14:1) [periplasm] → 2-Acyl-sn-glycero-3-phosphoglycerol (n-C14:1) [cytosol]

12. 2-Acyl-sn-glycero-3-phosphoglycerol (n-C16:0) transporter via facilitated diffusion (periplasm) (2AGPG160tipp)
   2-Acyl-sn-glycero-3-phosphoglycerol (n-C16:0) [periplasm] → 2-Acyl-sn-glycero-3-phosphoglycerol (n-C16:0) [cytosol]

13. 2-Acyl-sn-glycero-3-phosphoglycerol (n-C16:1) transporter via facilitated diffusion (periplasm) (2AGPG161tipp)
   2-Acyl-sn-glycero-3-phosphoglycerol (n-C16:1) [periplasm] → 2-Acyl-sn-glycero-3-phosphoglycerol (n-C16:1) [cytosol]

14. 2-Acyl-sn-glycero-3-phosphoglycerol (n-C18:1) transporter via facilitated diffusion (periplasm) (2AGPG181tipp)
   2-Acyl-sn-glycero-3-phosphoglycerol (n-C18:1) [periplasm] → 2-Acyl-sn-glycero-3-phosphoglycerol (n-C18:1) [cytosol]

15. 3OXOADPt LPAREN pp RPAREN (3OXOADPt_pp)
   H+ [periplasm] + 3-Oxoadipate [periplasm] ⇌ H+ [cytosol] + 3-Oxoadipate [cytosol]
   Genes: WP_079666266.1

16. 4 hydroxyphenylacetate transport in via proton symport periplasm (4HOXPACt2pp)
   H+ [periplasm] + 4-Hydroxyphenylacetate [periplasm] → H+ [cytosol] + 4-Hydroxyphenylacetate [cytosol]

17. Na+/Acetate symport (periplasm) (ACt4pp)
   Acetate [periplasm] + Sodium [periplasm] ⇌ Acetate [cytosol] + Sodium [cytosol]

18. Adenosine transport in via proton symport (periplasm) (ADNt2pp)
   Adenosine [periplasm] + H+ [periplasm] ⇌ Adenosine [cytosol] + H+ [cytosol]
   Genes: WP_079665396.1

19. D-alanyl-D-alanine (DalaDala) transport via ABC system (periplasm) (ALAALAabcpp)
   ATP [cytosol] + H2O [cytosol] + D-Alanyl-D-alanine [periplasm] → ADP [cytosol] + D-Alanyl-D-alanine [cytosol] + H+ [cytosol] + Phosphate [cytosol]

20. Arsenite transporter via sodium antiport (periplasm) (ASO3t4pp)
   Arsenite [cytosol] + Sodium [periplasm] → Sodium [cytosol] + Arsenite [periplasm]
   Genes: WP_079667220.1

21. L-aspartate transport in via proton symport (periplasm) (ASPt2pp)
   L-Aspartate [periplasm] + H+ [periplasm] → L-Aspartate [cytosol] + H+ [cytosol]
   Genes: WP_079668133.1

22. Butyrate transport via proton symport, reversible (periplasm) (BUTt2rpp)
   Butyrate (n-C4:0) [periplasm] + H+ [periplasm] ⇌ Butyrate (n-C4:0) [cytosol] + H+ [cytosol]

23. L-Cysteinylglycine (Cys-Gly) transport via ABC system (periplasm) (CGLYabcpp)
   ATP [cytosol] + H2O [cytosol] + Cys-Gly [periplasm] → ADP [cytosol] + Cys-Gly [cytosol] + H+ [cytosol] + Phosphate [cytosol]

24. CO2 transporter via diffusion (periplasm) (CO2tpp)
   CO2 [periplasm] ⇌ CO2 [cytosol]
   Genes: none (spontaneous)

25. L-carnitine transport via ABC system (periplasm) (CRNabcpp)
   ATP [cytosol] + H2O [cytosol] + L-Carnitine [periplasm] → ADP [cytosol] + L-Carnitine [cytosol] + H+ [cytosol] + Phosphate [cytosol]

26. L-carnitine outward transport (H+ antiport) (CRNt2rpp)
   L-Carnitine [periplasm] + H+ [periplasm] ⇌ L-Carnitine [cytosol] + H+ [cytosol]
   Genes: WP_079666266.1

27. D-carnitine transport via ABC system (periplasm) (CRNDabcpp)
   ATP [cytosol] + H2O [cytosol] + D-Carnitine [periplasm] → ADP [cytosol] + D-Carnitine [cytosol] + H+ [cytosol] + Phosphate [cytosol]

28. D-carnitine outward transport (H+ antiport) (CRNDt2rpp)
   D-Carnitine [periplasm] + H+ [periplasm] ⇌ D-Carnitine [cytosol] + H+ [cytosol]
   Genes: WP_079666266.1

29. Cytidine transport in via proton symport (periplasm) (CYTDt2pp)
   Cytidine [periplasm] + H+ [periplasm] ⇌ Cytidine [cytosol] + H+ [cytosol]
   Genes: WP_079665396.1

30. Deoxyadenosine transport in via proton symport (periplasm) (DADNt2pp)
   Deoxyadenosine [periplasm] + H+ [periplasm] → Deoxyadenosine [cytosol] + H+ [cytosol]
   Genes: WP_079665396.1

31. D-alanine transport in via proton symport (periplasm) (DALAt2pp)
   D-Alanine [periplasm] + H+ [periplasm] → D-Alanine [cytosol] + H+ [cytosol]

32. D-arabinose transport via proton antiport (periplasm) (DARBt3ipp)
   H+ [periplasm] + D Arabinose [cytosol] → H+ [cytosol] + D Arabinose [periplasm]

33. Deoxycytidine transport in via proton symport (periplasm) (DCYTt2pp)
   Deoxycytidine [periplasm] + H+ [periplasm] → Deoxycytidine [cytosol] + H+ [cytosol]
   Genes: WP_079665396.1

34. Deoxyguanosine transport in via proton symport (periplasm) (DGSNt2pp)
   Deoxyguanosine [periplasm] + H+ [periplasm] → Deoxyguanosine [cytosol] + H+ [cytosol]
   Genes: WP_079665396.1

35. Deoxyinosine transport in via proton symport (periplasm) (DINSt2pp)
   Deoxyinosine [periplasm] + H+ [periplasm] → Deoxyinosine [cytosol] + H+ [cytosol]
   Genes: WP_079665396.1

36. Deoxyuridine transport in via proton symport (periplasm) (DURIt2pp)
   Deoxyuridine [periplasm] + H+ [periplasm] → Deoxyuridine [cytosol] + H+ [cytosol]
   Genes: WP_079665396.1

37. Ethanol reversible transport via diffusion (periplasm) (ETOHtrpp)
   Ethanol [periplasm] ⇌ Ethanol [cytosol]
   Genes: none (spontaneous)

38. Iron (II) transport via ABC system (GTP) (periplasm) (FE2Gabcpp)
   GTP [cytosol] + H2O [cytosol] + Fe2+ [periplasm] → Fe2+ [cytosol] + GDP [cytosol] + H+ [cytosol] + Phosphate [cytosol]
   Genes: WP_079667096.1

39. Iron (III) transport via ABC system (GTP) (periplasm) (FE3Gabcpp)
   GTP [cytosol] + H2O [cytosol] + Fe3+ [periplasm] → Fe3+ [cytosol] + GDP [cytosol] + H+ [cytosol] + Phosphate [cytosol]
   Genes: WP_079667096.1

40. Enterochelin transport (secretion) (FEENTERtpp)
   Enterochelin [cytosol] + H+ [periplasm] → H+ [cytosol] + Enterochelin [periplasm]

41. D-glucuronate transport via proton symport, reversible (periplasm) (GLCURt2rpp)
   D-Glucuronate [periplasm] + H+ [periplasm] ⇌ D-Glucuronate [cytosol] + H+ [cytosol]

42. L-glutamate transport via proton symport, reversible (periplasm) (GLUt2rpp)
   L-Glutamate [periplasm] + H+ [periplasm] ⇌ L-Glutamate [cytosol] + H+ [cytosol]
   Genes: WP_079668133.1

43. Glycerol transport via channel (periplasm) (GLYCtpp)
   Glycerol [cytosol] ⇌ Glycerol [periplasm]
   Genes: none (spontaneous)

44. Guanosine transport in via proton symport (periplasm) (GSNt2pp)
   Guanosine [periplasm] + H+ [periplasm] → Guanosine [cytosol] + H+ [cytosol]
   Genes: WP_079665396.1

45. Guanine transport via diffusion (periplasm) (GUAtpp)
   Guanine [periplasm] ⇌ Guanine [cytosol]

46. H2O transport via diffusion (periplasm) (H2Otpp)
   H2O [periplasm] ⇌ H2O [cytosol]
   Genes: WP_079666878.1 (can also be spontaneous)

47. Hydrogen transport diffusion (periplasm) (H2tpp)
   H2 [periplasm] ⇌ H2 [cytosol]
   Genes: none (spontaneous)

48. L-histidine reversible transport via proton symport (periplasm) (HISt2rpp)
   H+ [periplasm] + L-Histidine [periplasm] ⇌ H+ [cytosol] + L-Histidine [cytosol]
   Genes: WP_079667775.1

49. Hypoxanthine transport (periplasm) (HYXNtpp)
   Hypoxanthine [periplasm] ⇌ Hypoxanthine [cytosol]

50. L-isoleucine reversible transport via proton symport (periplasm) (ILEt2rpp)
   H+ [periplasm] + L-Isoleucine [periplasm] ⇌ H+ [cytosol] + L-Isoleucine [cytosol]

51. Inosine transport in via proton symport (periplasm) (INSt2pp)
   H+ [periplasm] + Inosine [periplasm] ⇌ H+ [cytosol] + Inosine [cytosol]
   Genes: WP_079665396.1

52. KDO(2)-lipid IV A transport via ABC system (periplasm) (K2L4Aabcpp)
   ATP [cytosol] + H2O [cytosol] + KDO(2)-lipid IV(A) [cytosol] → ADP [cytosol] + H+ [cytosol] + Phosphate [cytosol] + KDO(2)-lipid IV(A) [periplasm]
   Genes: WP_079667683.1

53. L-alanyl-L-glutamate transport in via proton symport (periplasm) (LALALGLUtpp)
   L-alanine-L-glutamate [periplasm] + H+ [periplasm] → L-alanine-L-glutamate [cytosol] + H+ [cytosol]
   Genes: WP_079665993.1

54. Methanol reversible transport via diffusion (periplasm) (MEOHtrpp)
   Methanol [periplasm] ⇌ Methanol [cytosol]
   Genes: none (spontaneous)

55. Oxalate:Formate antiporter (periplasm) (OXFOt4pp)
   Formate [cytosol] + Oxalate [periplasm] ⇌ Oxalate [cytosol] + Formate [periplasm]

56. Phosphatidate transport via ABC system (n-C12:0, periplasm) (PA120abcpp)
   ATP [cytosol] + H2O [cytosol] + 1,2-didodecanoyl-sn-glycerol 3-phosphate [cytosol] → ADP [cytosol] + H+ [cytosol] + Phosphate [cytosol] + 1,2-didodecanoyl-sn-glycerol 3-phosphate [periplasm]
   Genes: WP_079667683.1

57. Phosphatidate transport via ABC system (n-C14:0, periplasm) (PA140abcpp)
   ATP [cytosol] + H2O [cytosol] + 1,2-ditetradecanoyl-sn-glycerol 3-phosphate [cytosol] → ADP [cytosol] + H+ [cytosol] + Phosphate [cytosol] + 1,2-ditetradecanoyl-sn-glycerol 3-phosphate [periplasm]
   Genes: WP_079667683.1

58. Phosphatidate transport via ABC system (n-C16:0, periplasm) (PA160abcpp)
   ATP [cytosol] + H2O [cytosol] + 1,2-dihexadecanoyl-sn-glycerol 3-phosphate [cytosol] → ADP [cytosol] + H+ [cytosol] + Phosphate [cytosol] + 1,2-dihexadecanoyl-sn-glycerol 3-phosphate [periplasm]
   Genes: WP_079667683.1

59. Phosphatidate transport via ABC system (n-C16:1, periplasm) (PA161abcpp)
   ATP [cytosol] + H2O [cytosol] + 1,2-dihexadec-9-enoyl-sn-glycerol 3-phosphate [cytosol] → ADP [cytosol] + H+ [cytosol] + Phosphate [cytosol] + 1,2-dihexadec-9-enoyl-sn-glycerol 3-phosphate [periplasm]
   Genes: WP_079667683.1

60. Phosphatidate transport via ABC system (n-C18:0, periplasm) (PA180abcpp)
   ATP [cytosol] + H2O [cytosol] + 1,2-dioctadecanoyl-sn-glycerol 3-phosphate [cytosol] → ADP [cytosol] + H+ [cytosol] + Phosphate [cytosol] + 1,2-dioctadecanoyl-sn-glycerol 3-phosphate [periplasm]
   Genes: WP_079667683.1

61. Phosphatidate transport via ABC system (n-C18:1, periplasm) (PA181abcpp)
   ATP [cytosol] + H2O [cytosol] + 1,2-dioctadec-11-enoyl-sn-glycerol 3-phosphate [cytosol] → ADP [cytosol] + H+ [cytosol] + Phosphate [cytosol] + 1,2-dioctadec-11-enoyl-sn-glycerol 3-phosphate [periplasm]
   Genes: WP_079667683.1

62. Phenylacetic acid transport via sodium symport MSF (PACt3)
   Sodium [periplasm] + Phenylacetic acid [periplasm] ⇌ Sodium [cytosol] + Phenylacetic acid [cytosol]

63. Phosphatidylethanolamine transport via ABC system (n-C12:0, periplasm) (PE120abcpp)
   ATP [cytosol] + H2O [cytosol] + Phosphatidylethanolamine (didodecanoyl, n-C12:0) [cytosol] → ADP [cytosol] + H+ [cytosol] + Phosphate [cytosol] + Phosphatidylethanolamine (didodecanoyl, n-C12:0) [periplasm]
   Genes: WP_079666733.1 or WP_079667683.1

64. Phosphatidylethanolamine transport via ABC system (n-C14:0, periplasm) (PE140abcpp)
   ATP [cytosol] + H2O [cytosol] + Phosphatidylethanolamine (ditetradecanoyl, n-C14:0) [cytosol] → ADP [cytosol] + H+ [cytosol] + Phosphate [cytosol] + Phosphatidylethanolamine (ditetradecanoyl, n-C14:0) [periplasm]
   Genes: WP_079667683.1

65. Phosphatidylethanolamine transport via ABC system (n-C14:1, periplasm) (PE141abcpp)
   ATP [cytosol] + H2O [cytosol] + Phosphatidylethanolamine (ditetradec-7-enoyl, n-C14:1) [cytosol] → ADP [cytosol] + H+ [cytosol] + Phosphate [cytosol] + Phosphatidylethanolamine (ditetradec-7-enoyl, n-C14:1) [periplasm]
   Genes: WP_079667683.1

66. Phosphatidylethanolamine transport via ABC system (n-C16:0, periplasm) (PE160abcpp)
   ATP [cytosol] + H2O [cytosol] + Phosphatidylethanolamine (dihexadecanoyl, n-C16:0) [cytosol] → ADP [cytosol] + H+ [cytosol] + Phosphate [cytosol] + Phosphatidylethanolamine (dihexadecanoyl, n-C16:0) [periplasm]
   Genes: WP_079666733.1 or WP_079667683.1

67. Phosphatidylethanolamine transport via ABC system (n-C16:1, periplasm) (PE161abcpp)
   ATP [cytosol] + H2O [cytosol] + Phosphatidylethanolamine (dihexadec-9enoyl, n-C16:1) [cytosol] → ADP [cytosol] + H+ [cytosol] + Phosphate [cytosol] + Phosphatidylethanolamine (dihexadec-9enoyl, n-C16:1) [periplasm]
   Genes: WP_079666733.1 or WP_079667683.1

68. Phosphatidylethanolamine transport via ABC system (n-C18:0, periplasm) (PE180abcpp)
   ATP [cytosol] + H2O [cytosol] + Phosphatidylethanolamine (dioctadecanoyl, n-C18:0) [cytosol] → ADP [cytosol] + H+ [cytosol] + Phosphate [cytosol] + Phosphatidylethanolamine (dioctadecanoyl, n-C18:0) [periplasm]
   Genes: WP_079666733.1 or WP_079667683.1

69. Phosphatidylethanolamine transport via ABC system (n-C18:1, periplasm) (PE181abcpp)
   ATP [cytosol] + H2O [cytosol] + Phosphatidylethanolamine (dioctadec-11-enoyl, n-C18:1) [cytosol] → ADP [cytosol] + H+ [cytosol] + Phosphate [cytosol] + Phosphatidylethanolamine (dioctadec-11-enoyl, n-C18:1) [periplasm]
   Genes: WP_079666733.1 or WP_079667683.1

70. Phosphatidylglycerol transport via ABC system (n-C12:0, periplasm) (PG120abcpp)
   ATP [cytosol] + H2O [cytosol] + Phosphatidylglycerol (didodecanoyl, n-C12:0) [cytosol] → ADP [cytosol] + H+ [cytosol] + Phosphate [cytosol] + Phosphatidylglycerol (didodecanoyl, n-C12:0) [periplasm]
   Genes: WP_079667683.1

71. Phosphatidylglycerol transport via ABC system (n-C14:0, periplasm) (PG140abcpp)
   ATP [cytosol] + H2O [cytosol] + Phosphatidylglycerol (ditetradecanoyl, n-C14:0) [cytosol] → ADP [cytosol] + H+ [cytosol] + Phosphate [cytosol] + Phosphatidylglycerol (ditetradecanoyl, n-C14:0) [periplasm]
   Genes: WP_079667683.1

72. Phosphatidylglycerol transport via ABC system (n-C14:1, periplasm) (PG141abcpp)
   ATP [cytosol] + H2O [cytosol] + Phosphatidylglycerol (ditetradec-7-enoyl, n-C14:1) [cytosol] → ADP [cytosol] + H+ [cytosol] + Phosphate [cytosol] + Phosphatidylglycerol (ditetradec-7-enoyl, n-C14:1) [periplasm]
   Genes: WP_079667683.1

73. Phosphatidylglycerol transport via ABC system (n-C16:0, periplasm) (PG160abcpp)
   ATP [cytosol] + H2O [cytosol] + Phosphatidylglycerol (dihexadecanoyl, n-C16:0) [cytosol] → ADP [cytosol] + H+ [cytosol] + Phosphate [cytosol] + Phosphatidylglycerol (dihexadecanoyl, n-C16:0) [periplasm]
   Genes: WP_079667683.1

74. Phosphatidylglycerophosphate transport via ABC system (n-C16:1, periplasm) (PGP161abcpp)
   ATP [cytosol] + H2O [cytosol] + Phosphatidylglycerophosphate (dihexadec-9-enoyl, n-C16:1) [cytosol] → ADP [cytosol] + H+ [cytosol] + Phosphate [cytosol] + Phosphatidylglycerophosphate (dihexadec-9-enoyl, n-C16:1) [periplasm]
   Genes: WP_079666733.1 or WP_079667683.1

75. Phosphatidylglycerophosphate transport via ABC system (n-C18:1, periplasm) (PGP181abcpp)
   ATP [cytosol] + H2O [cytosol] + Phosphatidylglycerophosphate (dioctadec-11-enoyl, n-C18:1) [cytosol] → ADP [cytosol] + H+ [cytosol] + Phosphate [cytosol] + Phosphatidylglycerophosphate (dioctadec-11-enoyl, n-C18:1) [periplasm]
   Genes: WP_079666733.1 or WP_079667683.1

76. Protoheme transport via ABC system (periplasm) (PHEMEabcpp), EC 3.6.3.41
   ATP [cytosol] + H2O [cytosol] + Protoheme [cytosol] → ADP [cytosol] + H+ [cytosol] + Phosphate [cytosol] + Protoheme [periplasm]

77. L-phenylalanine reversible transport via proton symport (periplasm) (PHEt2rpp)
   H+ [periplasm] + L-Phenylalanine [periplasm] ⇌ H+ [cytosol] + L-Phenylalanine [cytosol]
   Genes: WP_079667775.1

78. Inorganic diphosphatase (one proton translocation) (periplasm) (PPA_1pp), EC 3.6.1.1
   H2O [cytosol] + Diphosphate [cytosol] → 2 Phosphate [cytosol] + H+ [periplasm]
   Genes: WP_079666986.1

79. Na+/Propionate symporter (periplasm) (PPAt4pp)
   Sodium [periplasm] + Propionate (n-C3:0) [periplasm] → Sodium [cytosol] + Propionate (n-C3:0) [cytosol]

80. L-Prolinylglycine (Pro-Gly) transport via ABC system (periplasm) (PROGLYabcpp)
   ATP [cytosol] + H2O [cytosol] + L-Prolinylglycine [periplasm] → ADP [cytosol] + H+ [cytosol] + Phosphate [cytosol] + L-Prolinylglycine [cytosol]

81. L-proline reversible transport via proton symport (periplasm) (PROt2rpp)
   H+ [periplasm] + L-Proline [periplasm] ⇌ H+ [cytosol] + L-Proline [cytosol]
   Genes: WP_079666266.1

82. Putrescine transport via ABC system (periplasm) (PTRCabcpp), EC 3.6.3.31
   ATP [cytosol] + H2O [cytosol] + Putrescine [periplasm] → ADP [cytosol] + H+ [cytosol] + Phosphate [cytosol] + Putrescine [cytosol]
   Genes: WP_079666231.1

83. Pyruvate reversible transport via proton symport (periplasm) (PYRt2rpp)
   H+ [periplasm] + Pyruvate [periplasm] ⇌ H+ [cytosol] + Pyruvate [cytosol]

84. Salmochelin SX facilitated transport periplasm (SALCHSXtpp)
   Salmochelin-SX [periplasm] ⇌ Salmochelin-SX [cytosol]

85. Shikimate transport in via proton symport (periplasm) (SKMt2pp)
   H+ [periplasm] + Shikimate [periplasm] → H+ [cytosol] + Shikimate [cytosol]
   Genes: WP_079666266.1

86. D Tartrate facilitated transport periplasm (TARTRDtpp)
   D-tartrate [periplasm] ⇌ D-tartrate [cytosol]

87. Taurine transport via ABC system (periplasm) (TAURabcpp), EC 3.6.3.36
   ATP [cytosol] + H2O [cytosol] + Taurine [periplasm] → ADP [cytosol] + H+ [cytosol] + Phosphate [cytosol] + Taurine [cytosol]

88. Thymidine transport in via proton symport (periplasm) (THMDt2pp)
   H+ [periplasm] + Thymidine [periplasm] ⇌ H+ [cytosol] + Thymidine [cytosol]
   Genes: WP_079665396.1

89. Toluene transport via diffusion (TOLtpp)
   Toluene [periplasm] ⇌ Toluene [cytosol]

90. L-tryptophan reversible transport via proton symport (periplasm) (TRPt2rpp)
   H+ [periplasm] + L-Tryptophan [periplasm] ⇌ H+ [cytosol] + L-Tryptophan [cytosol]
   Genes: WP_079667775.1

91. L-tyrosine reversible transport via proton symport (periplasm) (TYRt2rpp)
   H+ [periplasm] + L-Tyrosine [periplasm] ⇌ H+ [cytosol] + L-Tyrosine [cytosol]
   Genes: WP_079667775.1

92. UHBZ1t LPAREN pp RPAREN (UHBZ1t_pp)
   H+ [periplasm] + 4-Hydroxybenzoate [periplasm] ⇌ 4-Hydroxybenzoate [cytosol] + H+ [cytosol]

93. Uridine transport in via proton symport (periplasm) (URIt2pp)
   H+ [periplasm] + Uridine [periplasm] ⇌ H+ [cytosol] + Uridine [cytosol]
   Genes: WP_079665396.1

94. L-valine reversible transport via proton symport (periplasm) (VALt2rpp)
   H+ [periplasm] + L-Valine [periplasm] ⇌ H+ [cytosol] + L-Valine [cytosol]

95. Xanthosine transport via proton symport (periplasm) (XTSNt2rpp)
   H+ [periplasm] + Xanthosine [periplasm] ⇌ H+ [cytosol] + Xanthosine [cytosol]
   Genes: WP_079665396.1

96. Arsenate reversible transport via symport (periplasm) (ASO4rt2rpp)
   H+ [periplasm] + Arsenate [periplasm] ⇌ Arsenate [cytosol] + H+ [cytosol]
   Genes: WP_079666236.1

97. Arsenate transporter via sodium antiport (periplasm) (ASO4t4pp)
   Arsenate [cytosol] + Sodium [periplasm] → Sodium [cytosol] + Arsenate [periplasm]
   Genes: WP_079667220.1

98. L-cysteine uptake via ABC system (periplasm) (CYSabcpp), EC 3.6.3.21
   ATP [cytosol] + H2O [cytosol] + L-Cysteine [periplasm] → ADP [cytosol] + L-Cysteine [cytosol] + H+ [cytosol] + Phosphate [cytosol]

99. L-cysteine export via facilitated transport (CYStpp)
   L-Cysteine [cytosol] → L-Cysteine [periplasm]
   Genes: WP_079668049.1

100. Indole transport via proton symport, irreversible (periplasm) (INDOLEt2pp)
   H+ [cytosol] + Indole [cytosol] → H+ [periplasm] + Indole [periplasm]
   Genes: WP_079665399.1 or WP_079665415.1 or WP_079666917.1 or (WP_079665414.1 and WP_079665415.1) or (WP_079665414.1 and WP_079665415.1 and WP_079666183.1)

101. Indole transport via proton symport, reversible (periplasm) (INDOLEt2rpp)
   H+ [periplasm] + Indole [periplasm] ⇌ H+ [cytosol] + Indole [cytosol]

Genes: WP_079666266.1, WP_079665396.1, WP_079667220.1, WP_079666236.1, WP_079668133.1, WP_079668049.1, WP_079667096.1, WP_079666878.1, WP_079667775.1, WP_079665399.1, WP_079665415.1, WP_079666917.1, WP_079665414.1, WP_079666183.1, WP_079667683.1, WP_079665993.1, WP_079666733.1, WP_079666986.1, WP_079666231.1